Lipoprotein biosynthesis (diacylglyceryl transfer) in Flavobacterium salmonis

Class: Protein modification. Proteins placed by automatic annotation (unreviewed entries).

Member: phosphatidylglycerol--prolipoprotein diacylglyceryl transferase (EC 2.5.1.145). Genes: lgt (FLAT13_00417, A0A6V6YP77), lgt (FLAT13_02035, A0A6V6YX49)
  L-cysteinyl-[prolipoprotein] + a 1,2-diacyl-sn-glycero-3-phospho-(1'-sn-glycerol) = an S-1,2-diacyl-sn-glyceryl-L-cysteinyl-[prolipoprotein] + sn-glycerol 1-phosphate + H(+) [RHEA:56712]
